MapMan bin: RNA processing > messenger ribonucleoparticle (mRNP) export > TREX/THO mRNP trafficking complex > mRNA export adaptor activities
Species: Punica granatum
Database: MapMan bin assignment (PLAZA 5.0)
Identifier: 16.10.1.2
Parent bin: RNA processing > messenger ribonucleoparticle (mRNP) export > TREX/THO mRNP trafficking complex
Child terms with annotated genes: RNA processing > messenger ribonucleoparticle (mRNP) export > TREX/THO mRNP trafficking complex > mRNA export adaptor activities > mRNA-binding adaptor (ALY/Tho4) (3); RNA processing > messenger ribonucleoparticle (mRNP) export > TREX/THO mRNP trafficking complex > mRNA export adaptor activities > UAP56-associated factor (UIEF) (2)

RNA processing > messenger ribonucleoparticle (mRNP) export > TREX/THO mRNP trafficking complex > mRNA export adaptor activities > mRNA-binding adaptor (ALY/Tho4) (3):
- PGR102G3154
- PGR142G4421
- PGR042G1980

RNA processing > messenger ribonucleoparticle (mRNP) export > TREX/THO mRNP trafficking complex > mRNA export adaptor activities > UAP56-associated factor (UIEF) (2):
- PGR042G1877
- PGR031G1480
